Glycerol degradation via glycerol kinase pathway in Novipirellula artificiosorum

Class: Polyol metabolism. Proteins placed by automatic annotation (unreviewed entries).

Sub-pathway: sn-glycerol 3-phosphate from glycerol
Step 1 of 1: glycerol kinase (EC 2.7.1.30). Genes: glpK (Poly41_04300, A0A5C6E0V4)
  glycerol + ATP = sn-glycerol 3-phosphate + ADP + H(+) [RHEA:21644]
